# Xylene degradation - Xanthomonas indica
KEGG pathway xin00622
Organism: Xanthomonas indica (Prokaryotes > Bacteria > other Gammaproteobacteria > Xanthomonas)
The steps and any description are KEGG's general ones. This genome's genes are matched to them by orthology.
Only part of this genome's gene assignments is listed here.
Class: Metabolism > Xenobiotics biodegradation and metabolism

## Reactions
* 2-Hydroxy-2,4-pentadienoate => 4-Hydroxy-2-oxopentanoate. 2-Hydroxy-2,4-pentadienoate + H2O <=> 4-Hydroxy-2-oxopentanoate (R02601, EC 4.2.1.80). Catalysed by 2-keto-4-pentenoate hydratase: Q7W82_02710.
